Predicted complex ATP11B-CACNA1H-CCDC167-DNAJC4 and others
Organism: Homo sapiens
Complex Portal accession: CPX-25030

Components:
CACNA1H (Voltage-dependent T-type calcium channel subunit alpha-1H, UniProt O95180)
TMEM175 (Endosomal/lysosomal proton channel TMEM175, UniProt Q9BSA9)
TTYH1 (Protein tweety homolog 1, UniProt Q9H313)
DNAJC4 (DnaJ homolog subfamily C member 4, UniProt Q9NNZ3)
CCDC167 (Coiled-coil domain-containing protein 167, UniProt Q9P0B6)
ATP11B (Phospholipid-transporting ATPase IF, UniProt Q9Y2G3)

hu.MAP: huMAP3_06921.1
Evidence: machine learning method evidence used in automatic assertion (ECO:0008004)